# Cytoskeleton organisation > microfilament network > actin polymerisation > Arp2/3 actin polymerization initiation complex > component Arp2

Organism: Lolium perenne
Source: MapMan bin assignment (PLAZA 5.0)

Genes assigned to this bin (1):
- V3.Lp_chr4_0G16666

Identifier: 20.2.2.1.1
Parent bin: Cytoskeleton organisation > microfilament network > actin polymerisation > Arp2/3 actin polymerization initiation complex
